Chromatin organisation > histone chaperone activities > HIRA histone chaperone complex > component CABIN1
Panicum hallii, MapMan bin assignment (PLAZA 5.0)

Identifier: 12.2.3.3
Parent bin: Chromatin organisation > histone chaperone activities > HIRA histone chaperone complex

Genes assigned to this bin (1):
- Pahal.9G132400
